# Thiolapillus brandeum Hiromi 1

Carbohydrate-active enzymes of this genome, by CAZy family (locus or protein name [GenBank protein]).
Taxonomy ID: 1076588
Lineage: cellular organisms; Bacteria; Pseudomonadati; Pseudomonadota; Gammaproteobacteria; Chromatiales; Sedimenticolaceae; Thiolapillus
Glycoside Hydrolases (GH) in 18 proteins; GlycosylTransferases (GT) in 45 proteins; Carbohydrate Esterases (CE) in 1 proteins; Carbohydrate-Binding Modules (CBM) in 5 proteins

GH3
  TBH_C1138 [BAO44066.1]
GH23
  TBH_C0188 [BAO43136.1]
  TBH_C0427 [BAO43372.1]
  TBH_C0985 [BAO43915.1]
  TBH_C1416 [BAO44339.1]
  TBH_C2155 [BAO45067.1]
  TBH_C2757 [BAO45658.1]
GH23+CBM50+CBM50
  TBH_C0774 [BAO43711.1]
GH26
  TBH_C2401 [BAO45311.1]
  TBH_C2298 (fragment) [BAO45209.1]
GH57
  TBH_C2274 [BAO45185.1]
GH73
  TBH_C1370 [BAO44293.1]
GH77
  TBH_C2275 [BAO45186.1]
GH103
  TBH_C0260 [BAO43206.1]
GHnc
  TBH_C0880 [BAO43814.1]
  TBH_C1437 [BAO44360.1]
  TBH_C0259 [BAO43205.1]
GT2
  TBH_C0577 [BAO43522.1]
  TBH_C1346 [BAO44270.1]
  TBH_C1417 [BAO44340.1]
  TBH_C1444 [BAO44367.1]
  TBH_C1619 [BAO44536.1]
  TBH_C1817 [BAO44733.1]
  TBH_C2536 [BAO45442.1]
  TBH_C2541 [BAO45447.1]
  TBH_C0498 [BAO43443.1]
  TBH_C0747 [BAO43685.1]
  TBH_C2709 [BAO45613.1]
  TBH_C0744 [BAO43682.1]
GT2+GTnc
  TBH_C0493 [BAO43438.1]
GT4
  TBH_C0582 [BAO43527.1]
  TBH_C0757 [BAO43694.1]
  TBH_C0855 [BAO43789.1]
  TBH_C2526 [BAO45434.1]
  TBH_C2538 [BAO45444.1]
  TBH_C2542 [BAO45448.1]
  TBH_C2635 [BAO45541.1]
  TBH_C2636 [BAO45542.1]
  TBH_C2799 [BAO45700.1]
  TBH_C0579 [BAO43524.1]
  TBH_C0581 [BAO43526.1]
  TBH_C0584 [BAO43529.1]
  TBH_C0749 (fragment) [BAO43687.1]
  TBH_C0748 [BAO43686.1]
GT4+GT2
  TBH_C1341 [BAO44265.1]
GT5
  TBH_C2277 (GlgA) [BAO45188.1]
GT9
  TBH_C2800 [BAO45701.1]
  TBH_C2802 [BAO45703.1]
GT19
  TBH_C1164 [BAO44091.1]
GT28
  TBH_C0558 [BAO43503.1]
GT30
  TBH_C0125 [BAO43073.1]
GT35
  TBH_C1766 [BAO44683.1]
  TBH_C2282 [BAO45193.1]
GT41
  TBH_C0586 [BAO43530.1]
GT51
  TBH_C0161 [BAO43109.1]
  TBH_C2089 [BAO45001.1]
GT119
  TBH_C0557 [BAO43502.1]
  TBH_C0261 [BAO43207.1]
GT121
  TBH_C2525 [BAO45433.1]
GT122
  TBH_C0751 [BAO43689.1]
CE11
  TBH_C0565 [BAO43510.1]
CBM48+GH13
  TBH_C2276 (GlgB) [BAO45187.1]
CBM50
  TBH_C0406 [BAO43351.1]
  TBH_C1886 [BAO44801.1]
  TBH_C2102 [BAO45014.1]